Peptidoglycan biosynthesis in Azospirillum oryzae

Class: Cell wall biogenesis. Proteins placed by automatic annotation (unreviewed entries).

Member: D-alanine--D-alanine ligase (EC 6.3.2.4). Genes: ddl (HUE56_14220, A0A6N1AMR8)
  2 D-alanine + ATP = D-alanyl-D-alanine + ADP + phosphate + H(+) [RHEA:11224]
Member: UDP-N-acetylmuramate dehydrogenase (EC 1.3.1.98). Genes: murB (HUE56_14225, A0A6N1AKG6)
  UDP-N-acetyl-alpha-D-muramate + NADP(+) = UDP-N-acetyl-3-O-(1-carboxyvinyl)-alpha-D-glucosamine + NADPH + H(+) [RHEA:12248]
Member: glutamate racemase (EC 5.1.1.3). Genes: murI (HUE56_13685, A0A6N1AJ68)
  L-glutamate = D-glutamate [RHEA:12813]
Member: UDP-N-acetylmuramoyl-L-alanine--D-glutamate ligase (EC 6.3.2.9). Genes: murD (HUE56_14250, A0A6N1AJH1)
  UDP-N-acetyl-alpha-D-muramoyl-L-alanine + D-glutamate + ATP = UDP-N-acetyl-alpha-D-muramoyl-L-alanyl-D-glutamate + ADP + phosphate + H(+) [RHEA:16429]
Member: UDP-N-acetylglucosamine 1-carboxyvinyltransferase (EC 2.5.1.7). Genes: murA (HUE56_13635, A0A6N1AQT7)
  phosphoenolpyruvate + UDP-N-acetyl-alpha-D-glucosamine = UDP-N-acetyl-3-O-(1-carboxyvinyl)-alpha-D-glucosamine + phosphate [RHEA:18681]
Member: UDP-N-acetylmuramate--L-alanine ligase (EC 6.3.2.8). Genes: murC (HUE56_14230, A0A6N1AJU5)
  UDP-N-acetyl-alpha-D-muramate + L-alanine + ATP = UDP-N-acetyl-alpha-D-muramoyl-L-alanine + ADP + phosphate + H(+) [RHEA:23372]
Member: UDP-N-acetylmuramoyl-L-alanyl-D-glutamate--2,6-diaminopimelate ligase (EC 6.3.2.13). Genes: murE (HUE56_14265, A0A6N1AIM1)
  UDP-N-acetyl-alpha-D-muramoyl-L-alanyl-D-glutamate + meso-2,6-diaminopimelate + ATP = UDP-N-acetyl-alpha-D-muramoyl-L-alanyl-gamma-D-glutamyl-meso-2,6-diaminopimelate + ADP + phosphate + H(+) [RHEA:23676]
Member: peptidoglycan glycosyltransferase (EC 2.4.99.28). Genes: mtgA (HUE56_03845, A0A6N1ADN9), HUE56_09315 (A0A6N1AH28), HUE56_21090 (A0A6N1AN43), pbpC (HUE56_18700, A0A6N1AP89), rodA (HUE56_28850, A0A6N1AT43)
  [GlcNAc-(1->4)-Mur2Ac(oyl-L-Ala-gamma-D-Glu-L-Lys-D-Ala-D-Ala)](n)-di-trans,octa-cis-undecaprenyl diphosphate + beta-D-GlcNAc-(1->4)-Mur2Ac(oyl-L-Ala-gamma-D-Glu-L-Lys-D-Ala-D-Ala)-di-trans,octa-cis-undecaprenyl diphosphate = [GlcNAc-(1->4)-Mur2Ac(oyl-L-Ala-gamma-D-Glu-L-Lys-D-Ala-D-Ala)](n+1)-di-trans,octa-cis-undecaprenyl diphosphate + di-trans,octa-cis-undecaprenyl diphosphate + H(+) [RHEA:23708]
Member: UDP-N-acetylmuramoyl-tripeptide--D-alanyl-D-alanine ligase (EC 6.3.2.10). Genes: murF (HUE56_14260, A0A6N1ANH2)
  D-alanyl-D-alanine + UDP-N-acetyl-alpha-D-muramoyl-L-alanyl-gamma-D-glutamyl-meso-2,6-diaminopimelate + ATP = UDP-N-acetyl-alpha-D-muramoyl-L-alanyl-gamma-D-glutamyl-meso-2,6-diaminopimeloyl-D-alanyl-D-alanine + ADP + phosphate + H(+) [RHEA:28374]
Member: phospho-N-acetylmuramoyl-pentapeptide-transferase (EC 2.7.8.13). Genes: mraY (HUE56_14255, A0A6N1AR39)
  UDP-N-acetyl-alpha-D-muramoyl-L-alanyl-gamma-D-glutamyl-meso-2,6-diaminopimeloyl-D-alanyl-D-alanine + di-trans,octa-cis-undecaprenyl phosphate = di-trans,octa-cis-undecaprenyl diphospho-N-acetyl-alpha-D-muramoyl-L-alanyl-D-glutamyl-meso-2,6-diaminopimeloyl-D-alanyl-D-alanine + UMP [RHEA:28386]
Member: undecaprenyldiphospho-muramoylpentapeptide beta-N-acetylglucosaminyltransferase (EC 2.4.1.227). Genes: murG (HUE56_14240, A0A6N1AIR8)
  di-trans,octa-cis-undecaprenyl diphospho-N-acetyl-alpha-D-muramoyl-L-alanyl-D-glutamyl-meso-2,6-diaminopimeloyl-D-alanyl-D-alanine + UDP-N-acetyl-alpha-D-glucosamine = di-trans,octa-cis-undecaprenyl diphospho-[N-acetyl-alpha-D-glucosaminyl-(1->4)]-N-acetyl-alpha-D-muramoyl-L-alanyl-D-glutamyl-meso-2,6-diaminopimeloyl-D-alanyl-D-alanine + UDP + H(+) [RHEA:31227]
Other members. Genes: HUE56_15435 (A0A6N1AKI2), HUE56_18910 (A0A6N1AL78), HUE56_26680 (A0A6N1AS21), HUE56_28825 (A0A6N1ASZ8), murJ (HUE56_16425, A0A6N1AVL4), HUE56_23375 (A0A6N1AW24), murJ (HUE56_27095, A0A6N1B429)
